Organism: Indolivaga macrotermitis. Proteins placed by automatic annotation (unreviewed entries).

Sub-pathway: 1,4-dihydroxy-2-naphthoate from chorismate
Step 2 of 7: 2-succinyl-5-enolpyruvyl-6-hydroxy-3-cyclohexene-1-carboxylic-acid synthase (EC 2.2.1.9). Genes: menD (SAMN05444362_10677, A0A1M5BI67)
  isochorismate + 2-oxoglutarate + H(+) = 5-enolpyruvoyl-6-hydroxy-2-succinyl-cyclohex-3-ene-1-carboxylate + CO2 [RHEA:25593]
Step 6 of 7: 1,4-dihydroxy-2-naphthoyl-CoA synthase (EC 4.1.3.36). Genes: menB (SAMN05444362_10678, A0A1M5BI77)
  2-succinylbenzoyl-CoA + H(+) = 1,4-dihydroxy-2-naphthoyl-CoA + H2O [RHEA:26562]

Pathway: 1,4-dihydroxy-2-naphthoate biosynthesis (quinol/quinone metabolism) in Indolivaga macrotermitis.
